Gluconeogenesis in Arabis nemorensis

Class: Carbohydrate biosynthesis. Proteins placed by automatic annotation (unreviewed entries).

Member: phosphoenolpyruvate carboxykinase (ATP) (EC 4.1.1.49). Genes: ANE_LOCUS20298 (A0A565C8D6), ANE_LOCUS28595 (A0A565CXA0)
  oxaloacetate + ATP = phosphoenolpyruvate + ADP + CO2 [RHEA:18617]
